# Solute transport > carrier-mediated transport > OPT family > oligopeptide transporter (OPT)

Organism: Digitaria exilis
Source: MapMan bin assignment (PLAZA 5.0)

Genes assigned to this bin (16):
- Dexi1A01G0024000
- Dexi1A01G0024010
- Dexi1B01G0023050
- Dexi1B01G0023060
- Dexi1B01G0023070
- Dexi4A01G0001410
- Dexi4B01G0001560
- Dexi4B01G0001720
- Dexi6A01G0010880
- Dexi6A01G0015720
- Dexi6B01G0009040
- Dexi6B01G0015620
- Dexi7A01G0017460
- Dexi7B01G0018130
- Dexi9A01G0008600
- Dexi9B01G0008180

Identifier: 24.2.10.2
Parent bin: Solute transport > carrier-mediated transport > OPT family
